Organism: Oryza sativa Japonica Group
Source: MapMan bin assignment (MapMan store resource 541)

Genes assigned to this bin (1):
- LOC4349098 (uncharacterized LOC4349098)

MapMan bin: RNA processing > organelle machinery > pre-RNA splicing > plastidial RNA splicing > CFM-type splicing factor families > splicing factor (CFM4)
Identifier: 16.6.1.1.1.5
Parent bin: RNA processing > organelle machinery > pre-RNA splicing > plastidial RNA splicing > CFM-type splicing factor families
